One subsystem of Path2Models BMID000000142134, a genome-scale metabolic model of Paracoccidioides brasiliensis (strain ATCC MYA-826 / Pb01): 4 reactions and 6 genes.
The model assigns no subsystems; reactions are grouped by the KEGG pathway of their KEGG reaction, so a group may be only a fragment of its pathway. Arrows are two-way because the pipeline did not curate directions.

1. 1D-myo-inositol-3-phosphate lyase (isomerizing), EC 5.5.1.4
   beta-D-glucose 6-phosphate(2-) <-> 1D-myo-inositol 3-phosphate(2-)  (intracellular)
   Genes: PAAG_03776

2. 1D-myo-Inositol 3-phosphate phosphohydrolase, EC 3.1.3.25
   H2O + 1D-myo-inositol 3-phosphate(2-) <-> myo-inositol + phosphate  (intracellular)
   Genes: PAAG_01519

3. ATP:D-glucose 6-phosphotransferase, EC 2.7.1.1, 2.7.1.2
   H(+) + beta-D-glucose 6-phosphate(2-) + ADP <-> ATP + D-glucopyranose  (intracellular)
   Genes: PAAG_01015 or PAAG_01377 or PAAG_06172

4. alpha-D-Glucose 1-phosphate 1,6-phosphomutase, EC 5.4.2.2, 5.4.2.5
   beta-D-glucose 6-phosphate(2-) <-> alpha-D-glucose 1-phosphate(2-)  (intracellular)
   Genes: PAAG_03331

Genes: PAAG_03776, PAAG_01519, PAAG_01015, PAAG_01377, PAAG_06172, PAAG_03331

Subsystem: Streptomycin biosynthesis